DTTP biosynthesis in Shewanella livingstonensis

Class: Pyrimidine metabolism. Proteins placed by automatic annotation (unreviewed entries).

Member: thymidylate synthase (EC 2.1.1.45). Genes: thyA (EGC82_16890, A0A3G8LX89)
  dUMP + (6R)-5,10-methylene-5,6,7,8-tetrahydrofolate = 7,8-dihydrofolate + dTMP [RHEA:12104]
